Tryptophan metabolism - Maribacter sp. HTCC2170
KEGG pathway fbc00380
Organism: Maribacter sp. HTCC2170 (Prokaryotes > Bacteria > Bacteroidota > Maribacter)
The steps and any description are KEGG's general ones. This genome's genes are matched to them by orthology.
Class: Metabolism > Amino acid metabolism

## Tryptophan metabolism, tryptophan => kynurenine => 2-aminomuconate (module M00038, partly present)
1) L-Tryptophan => L-Formylkynurenine. L-Tryptophan + Oxygen <=> L-Formylkynurenine (R00678, EC 1.13.11.11). Catalysed by tryptophan 2,3-dioxygenase: FB2170_05105.
2) L-Formylkynurenine => L-Kynurenine. Reaction R01959. No gene is listed for this step.
3) L-Kynurenine => 3-Hydroxy-L-kynurenine. L-Kynurenine + Oxygen + NADPH + H+ <=> 3-Hydroxy-L-kynurenine + NADP+ + H2O (R01960, EC 1.14.13.9). Catalysed by kynurenine 3-monooxygenase: FB2170_16541.
4) 3-Hydroxy-L-kynurenine => 3-Hydroxyanthranilate. 3-Hydroxy-L-kynurenine + H2O <=> 3-Hydroxyanthranilate + L-Alanine (R02668, EC 3.7.1.3). Catalysed by kynureninase: FB2170_16566.
5) 3-Hydroxyanthranilate => 2-Amino-3-carboxymuconate semialdehyde. 3-Hydroxyanthranilate + Oxygen <=> 2-Amino-3-carboxymuconate semialdehyde (R02665, EC 1.13.11.6). Catalysed by 3-hydroxyanthranilate 3,4-dioxygenase: FB2170_06825.
6) 2-Amino-3-carboxymuconate semialdehyde => 2-Aminomuconate semialdehyde. Reaction R04323. No gene is listed for this step.
7) 2-Aminomuconate semialdehyde => 2-Aminomuconate. Reaction R03889. No gene is listed for this step.

## Further reactions
- 5-Hydroxy-L-tryptophan => Serotonin. 5-Hydroxy-L-tryptophan <=> Serotonin + CO2 (R02701, EC 4.1.1.28). Catalysed by aromatic-L-amino-acid/L-tryptophan decarboxylase: FB2170_14043, FB2170_15768.
- L-Tryptophan => Tryptamine. L-Tryptophan <=> Tryptamine + CO2 (R00685, EC 4.1.1.105, 4.1.1.28). Catalysed by aromatic-L-amino-acid/L-tryptophan decarboxylase: FB2170_14043, FB2170_15768.
- 3-Hydroxyanthranilate => Cinnavalininate. 2 3-Hydroxyanthranilate + 4 Oxygen <=> Cinnavalininate + 2 Superoxide + 2 Hydrogen peroxide + 2 H+ (R02670, EC 1.11.1.21). Catalysed by catalase-peroxidase: FB2170_07215.
- Indole-3-acetaldehyde => Indole-3-acetate. Indole-3-acetaldehyde + NAD+ + H2O <=> Indole-3-acetate + NADH + H+ (R02678, EC 1.2.1.3). Catalysed by aldehyde dehydrogenase (NAD+): FB2170_12341.
- 3-Indoleacetonitrile => Indole-3-acetate. 3-Indoleacetonitrile + 2 H2O <=> Indole-3-acetate + Ammonia (R03093, EC 3.5.5.1). Catalysed by nitrilase: FB2170_08229.
- L-Formylkynurenine => Formylanthranilate. L-Formylkynurenine + H2O <=> Formylanthranilate + L-Alanine (R03936, EC 3.7.1.3). Catalysed by kynureninase: FB2170_16566.
- L-Kynurenine => Anthranilate. L-Kynurenine + H2O <=> Anthranilate + L-Alanine (R00987, EC 3.7.1.3). Catalysed by kynureninase: FB2170_16566.
- 3-Hydroxykynurenamine => 4,8-Dihydroxyquinoline. 3-Hydroxykynurenamine + Oxygen <=> 4,8-Dihydroxyquinoline + Ammonia + Hydrogen peroxide (R04907, EC 1.4.3.4). Catalysed by monoamine oxidase: FB2170_14723.
- 2-Oxoadipate => Glutaryl-CoA. 2-Oxoadipate + CoA + NAD+ <=> Glutaryl-CoA + CO2 + NADH + H+ (R01933, EC 1.2.1.-). Catalysed by dihydrolipoyl dehydrogenase: FB2170_12491, FB2170_15363; 2-oxoglutarate dehydrogenase E2 component (dihydrolipoamide succinyltransferase): FB2170_03270, FB2170_15976.
- Glutaryl-CoA => Crotonoyl-CoA. Glutaryl-CoA + Electron-transferring flavoprotein <=> Crotonoyl-CoA + Reduced electron-transferring flavoprotein + CO2 (R02488, EC 1.3.8.6). Catalysed by glutaryl-CoA dehydrogenase: FB2170_04000.
- Acetoacetyl-CoA => Acetyl-CoA. 2 Acetyl-CoA <=> CoA + Acetoacetyl-CoA (R00238, EC 2.3.1.9). Catalysed by acetyl-CoA C-acetyltransferase: FB2170_15078.
- 5-Hydroxykynurenine => 5-Hydroxykynurenamine. 5-Hydroxykynurenamine + CO2 <=> 5-Hydroxykynurenine (R04909, EC 4.1.1.28). Catalysed by aromatic-L-amino-acid/L-tryptophan decarboxylase: FB2170_14043, FB2170_15768.
- 5-Hydroxykynurenamine => 4,6-Dihydroxyquinoline. 5-Hydroxykynurenamine + H2O + Oxygen <=> 4,6-Dihydroxyquinoline + Ammonia + Hydrogen peroxide + H2O (R04908, EC 1.4.3.4). Catalysed by monoamine oxidase: FB2170_14723.
- Serotonin => 5-Hydroxyindoleacetaldehyde. Serotonin + H2O + Oxygen <=> 5-Hydroxyindoleacetaldehyde + Ammonia + Hydrogen peroxide (R02908, EC 1.4.3.4). Catalysed by monoamine oxidase: FB2170_14723.
- 5-Hydroxyindoleacetaldehyde => 5-Hydroxyindoleacetate. 5-Hydroxyindoleacetaldehyde + NAD+ + H2O <=> 5-Hydroxyindoleacetate + H+ + NADH (R04903, EC 1.2.1.3). Catalysed by aldehyde dehydrogenase (NAD+): FB2170_12341.
- Tryptamine => Indole-3-acetaldehyde. Tryptamine + H2O + Oxygen <=> Indole-3-acetaldehyde + Ammonia + Hydrogen peroxide (R02173, EC 1.4.3.4). Catalysed by monoamine oxidase: FB2170_14723.

## Compounds on the reference map, across all species
Acetyl-CoA; L-Tryptophan; Anthranilate; 2-Oxoadipate; L-Kynurenine; Indolepyruvate; Acetoacetyl-CoA; Tryptamine; Indole; Glutaryl-CoA; 3-Hydroxyanthranilate; Indole-3-acetaldehyde; 5-Hydroxy-L-tryptophan; Serotonin; Crotonoyl-CoA; Indole-3-acetate; Indole-3-ethanol; N-Acetylserotonin; 7,8-Dihydroxykynurenate; (S)-3-Hydroxybutanoyl-CoA; 7,8-Dihydro-7,8-dihydroxykynurenate; 4-(2-Aminophenyl)-2,4-dioxobutanoate; Melatonin; 4-Hydroxy-2-quinolinecarboxylic acid; 2-Aminophenol; 2-Aminophenoxazin-3-one; N-Acetylisatin; 2-Aminomuconate; N-Acetylindoxyl; Xanthurenic acid; (Indol-3-yl)acetamide; L-Formylkynurenine; 2,3-Dihydroxyindole; Indole-3-acetaldehyde oxime; 3-Indoleacetonitrile; 3-Hydroxy-L-kynurenine; (Indol-3-yl)glycolaldehyde; gamma-Oxalocrotonate; 2-Formylaminobenzaldehyde; Quinolinate; 2-Aminomuconate semialdehyde; 2-Amino-3-carboxymuconate semialdehyde; 5-Hydroxyindoleacetaldehyde; 5-Hydroxyindoleacetate; 3-Hydroxykynurenamine; 4,8-Dihydroxyquinoline; 5-Hydroxykynurenamine; 4,6-Dihydroxyquinoline; Cinnavalininate; 5-(3'-Carboxy-3'-oxopropenyl)-4,6-dihydroxypicolinate; Formyl-N-acetyl-5-methoxykynurenamine; 6-Hydroxymelatonin; 3-Methylindolepyruvate; 4-(2-Amino-3-hydroxyphenyl)-2,4-dioxobutanoate; 5-Hydroxyindolepyruvate; Formyl-5-hydroxykynurenamine; 5-Hydroxy-N-formylkynurenine; 5-Hydroxykynurenine; 4-(2-Amino-5-hydroxyphenyl)-2,4-dioxobutanoate; Formylanthranilate; 5-(2'-Formylethyl)-4,6-dihydroxypicolinate; 5-(2'-Carboxyethyl)-4,6-dihydroxypicolinate; 5-(3'-Carboxy-3'-oxopropyl)-4,6-dihydroxypicolinate; Indoxyl; 5-Methoxytryptamine; 5-Methoxyindoleacetate; 6-Hydroxykynurenate; 8-Methoxykynurenate; 3-Methoxyanthranilate; 5-Hydroxyindoleacetylglycine; 3-Methyldioxyindole; 2-Formaminobenzoylacetate; Glucobrassicin; N-Methylserotonin; N-Methyltryptamine; Skatole; Picolinic acid; Indolylmethylthiohydroximate; Indolylmethyl-desulfoglucosinolate; S-(Indolylmethylthiohydroximoyl)-L-cysteine; N-Hydroxyl-tryptamine; (R)-(Indol-3-yl)lactate; 2-Oxoindole-3-acetate; Didemethylasterriquinone D

## Related pathways
- Glycolysis / Gluconeogenesis; Benzoate degradation; Phenylalanine, tyrosine and tryptophan biosynthesis; Nicotinate and nicotinamide metabolism
